Organism: Thalassobius vesicularis. Proteins placed by automatic annotation (unreviewed entries).

Sub-pathway: FAD from FMN
Step 1 of 1: FAD synthase (EC 2.7.7.2); riboflavin kinase (EC 2.7.1.26). Genes: E7681_16465 (A0A4S3M7Z1)
  FMN + ATP + H(+) = FAD + diphosphate [RHEA:17237]
  riboflavin + ATP = FMN + ADP + H(+) [RHEA:14357]

Pathway: FAD biosynthesis (cofactor biosynthesis) in Thalassobius vesicularis.
